Pathway: Lysine biosynthesis - Celeribacter marinus
KEGG pathway cmar00300
Organism: Celeribacter marinus (Prokaryotes > Bacteria > Alphaproteobacteria > Celeribacter)
The steps and any description are KEGG's general ones. This genome's genes are matched to them by orthology.
Class: Metabolism > Amino acid metabolism

Lysine biosynthesis, succinyl-DAP pathway, aspartate => lysine (module M00016, complete in this genome):
1. L-Aspartate => 4-Phospho-L-aspartate. ATP + L-Aspartate <=> ADP + 4-Phospho-L-aspartate (R00480, EC 2.7.2.4). Catalysed by aspartate kinase: IMCC12053_2655.
2. 4-Phospho-L-aspartate => L-Aspartate 4-semialdehyde. L-Aspartate 4-semialdehyde + Orthophosphate + NADP+ <=> 4-Phospho-L-aspartate + NADPH + H+ (R02291, EC 1.2.1.11). Catalysed by aspartate-semialdehyde dehydrogenase: IMCC12053_1623.
3. L-Aspartate 4-semialdehyde => (2S,4S)-4-Hydroxy-2,3,4,5-tetrahydrodipicolinate. L-Aspartate 4-semialdehyde + Pyruvate <=> (2S,4S)-4-Hydroxy-2,3,4,5-tetrahydrodipicolinate + H2O (R10147, EC 4.3.3.7). Catalysed by 4-hydroxy-tetrahydrodipicolinate synthase: IMCC12053_1381, IMCC12053_1573.
4. (2S,4S)-4-Hydroxy-2,3,4,5-tetrahydrodipicolinate => 2,3,4,5-Tetrahydrodipicolinate. 2,3,4,5-Tetrahydrodipicolinate + NAD+ + H2O <=> (2S,4S)-4-Hydroxy-2,3,4,5-tetrahydrodipicolinate + NADH + H+ (R04198, EC 1.17.1.8). Catalysed by 4-hydroxy-tetrahydrodipicolinate reductase: IMCC12053_1951. Alternatively: 2,3,4,5-Tetrahydrodipicolinate + NADP+ + H2O <=> (2S,4S)-4-Hydroxy-2,3,4,5-tetrahydrodipicolinate + NADPH + H+ (R04199, EC 1.17.1.8). Catalysed by 4-hydroxy-tetrahydrodipicolinate reductase: IMCC12053_1951.
5. 2,3,4,5-Tetrahydrodipicolinate => N-Succinyl-2-L-amino-6-oxoheptanedioate. Succinyl-CoA + 2,3,4,5-Tetrahydrodipicolinate + H2O <=> CoA + N-Succinyl-2-L-amino-6-oxoheptanedioate (R04365, EC 2.3.1.117). Catalysed by 2,3,4,5-tetrahydropyridine-2,6-dicarboxylate N-succinyltransferase: IMCC12053_1662.
6. N-Succinyl-2-L-amino-6-oxoheptanedioate <=> N-Succinyl-LL-2,6-diaminoheptanedioate. N-Succinyl-LL-2,6-diaminoheptanedioate + 2-Oxoglutarate <=> N-Succinyl-2-L-amino-6-oxoheptanedioate + L-Glutamate (R04475, EC 2.6.1.17). Catalysed by acetylornithine/N-succinyldiaminopimelate aminotransferase: IMCC12053_1066.
7. N-Succinyl-LL-2,6-diaminoheptanedioate => LL-2,6-Diaminoheptanedioate. N-Succinyl-LL-2,6-diaminoheptanedioate + H2O <=> Succinate + LL-2,6-Diaminoheptanedioate (R02734, EC 3.5.1.18). Catalysed by succinyl-diaminopimelate desuccinylase: IMCC12053_1664.
8. LL-2,6-Diaminoheptanedioate <=> meso-2,6-Diaminoheptanedioate (R02735, EC 5.1.1.7). Catalysed by diaminopimelate epimerase: IMCC12053_1868.
9. meso-2,6-Diaminoheptanedioate => L-Lysine. meso-2,6-Diaminoheptanedioate <=> L-Lysine + CO2 (R00451, EC 4.1.1.20). Catalysed by diaminopimelate decarboxylase: IMCC12053_1308.

Further reactions:
* meso-2,6-Diaminoheptanedioate => UDP-N-acetylmuramoyl-L-alanyl-gamma-D-glutamyl-meso-2,6-diaminopimelate. ATP + UDP-N-acetylmuramoyl-L-alanyl-D-glutamate + meso-2,6-Diaminoheptanedioate <=> ADP + Orthophosphate + UDP-N-acetylmuramoyl-L-alanyl-gamma-D-glutamyl-meso-2,6-diaminopimelate (R02788, EC 6.3.2.13). Catalysed by UDP-N-acetylmuramoyl-L-alanyl-D-glutamate--2,6-diaminopimelate ligase: IMCC12053_831.
* UDP-N-acetylmuramoyl-L-alanyl-gamma-D-glutamyl-meso-2,6-diaminopimelate => UDP-N-acetylmuramoyl-L-alanyl-D-glutamyl-6-carboxy-L-lysyl-D-alanyl-D-alanine. ATP + UDP-N-acetylmuramoyl-L-alanyl-gamma-D-glutamyl-meso-2,6-diaminopimelate + D-Alanyl-D-alanine <=> ADP + Orthophosphate + UDP-N-acetylmuramoyl-L-alanyl-D-glutamyl-6-carboxy-L-lysyl-D-alanyl-D-alanine (R04617, EC 6.3.2.10). Catalysed by UDP-N-acetylmuramoyl-tripeptide--D-alanyl-D-alanine ligase: IMCC12053_830.
* L-Homoserine <=> L-Aspartate 4-semialdehyde. L-Homoserine + NAD+ <=> L-Aspartate 4-semialdehyde + NADH + H+ (R01773, EC 1.1.1.3). Catalysed by homoserine dehydrogenase: IMCC12053_903.
* L-Homoserine <=> L-Aspartate 4-semialdehyde. L-Homoserine + NADP+ <=> L-Aspartate 4-semialdehyde + NADPH + H+ (R01775, EC 1.1.1.3). Catalysed by homoserine dehydrogenase: IMCC12053_903.

Modules complete in this genome:
* Lysine biosynthesis, succinyl-DAP pathway, aspartate => lysine (M00016)
